L-cysteine biosynthesis in Pseudomassariella vexata

Class: Amino-acid biosynthesis. Proteins placed by automatic annotation (unreviewed entries).

Sub-pathway: L-cysteine from L-homocysteine and L-serine
Step 1 of 2: cystathionine beta-synthase (EC 4.2.1.22). Genes: BCR38DRAFT_420812 (A0A1Y2EEM9)
  L-homocysteine + L-serine = L,L-cystathionine + H2O [RHEA:10112]
